Siroheme biosynthesis in Natronospirillum operosum

Class: Porphyrin-containing compound metabolism. Proteins placed by automatic annotation (unreviewed entries).

Sub-pathway: precorrin-2 from uroporphyrinogen III
Step 1 of 1: uroporphyrinogen-III C-methyltransferase (EC 2.1.1.107); precorrin-2 dehydrogenase (EC 1.3.1.76); sirohydrochlorin ferrochelatase (EC 4.99.1.4). Genes: cobA (E4656_04465, A0A4Z0WAJ3)
  uroporphyrinogen III + 2 S-adenosyl-L-methionine = precorrin-2 + 2 S-adenosyl-L-homocysteine + H(+) [RHEA:32459]
  precorrin-2 + NAD(+) = sirohydrochlorin + NADH + 2 H(+) [RHEA:15613]
  siroheme + 2 H(+) = sirohydrochlorin + Fe(2+) [RHEA:24360]
